Regulon: augustus_masked-scaffold2229-abinit-gene-0.4 targets (part 5 of 8)
Species: Eragrostis tef
Database: PlantRegMap
Method: promoter scan with the factor's binding motif, no further support

Genes with the motif in their promoter, continued:
augustus_masked-scaffold3853-abinit-gene-1.8, maker-scaffold1113-snap-gene-0.35, maker-scaffold3765-snap-gene-0.43, maker-scaffold1186-augustus-gene-0.20, maker-scaffold3337-augustus-gene-1.14, maker-scaffold4369-augustus-gene-0.27, maker-scaffold2868-snap-gene-0.39, maker-scaffold822-snap-gene-0.36, maker-scaffold1491-augustus-gene-0.33, maker-scaffold2098-snap-gene-0.35, maker-scaffold4044-augustus-gene-0.48, maker-scaffold506-augustus-gene-0.7, augustus_masked-scaffold6018-abinit-gene-0.10, maker-scaffold2682-snap-gene-0.27, maker-scaffold6192-augustus-gene-0.30, maker-scaffold1063-snap-gene-1.18, maker-scaffold4196-augustus-gene-0.10, maker-scaffold4163-augustus-gene-2.14, augustus_masked-scaffold2019-abinit-gene-0.1, maker-scaffold5635-augustus-gene-0.31, maker-scaffold7961-snap-gene-0.27, maker-scaffold9362-augustus-gene-0.6, maker-scaffold5492-snap-gene-0.39, maker-scaffold36-snap-gene-0.40, maker-scaffold629-snap-gene-1.36,
maker-scaffold560-snap-gene-0.33, maker-scaffold1402-augustus-gene-1.31, maker-scaffold4977-snap-gene-1.30, maker-scaffold9319-augustus-gene-0.34, snap_masked-scaffold6641-abinit-gene-0.11, snap_masked-scaffold1118-abinit-gene-1.20, maker-scaffold9162-augustus-gene-0.43, maker-scaffold3173-snap-gene-0.46, maker-scaffold21638-snap-gene-0.5, maker-scaffold4515-augustus-gene-1.26, maker-scaffold800-augustus-gene-1.21, snap_masked-scaffold7837-abinit-gene-0.14, maker-scaffold3807-augustus-gene-1.46, maker-scaffold6749-snap-gene-0.30, maker-scaffold20-snap-gene-2.34, maker-scaffold5792-augustus-gene-0.29, maker-scaffold698-augustus-gene-0.48, maker-scaffold2865-snap-gene-0.38, augustus_masked-scaffold9286-abinit-gene-0.4, augustus_masked-scaffold3159-abinit-gene-2.1, maker-scaffold5089-augustus-gene-0.30, maker-scaffold7685-snap-gene-0.21, maker-scaffold5655-snap-gene-0.38, maker-scaffold7352-snap-gene-1.34, augustus_masked-scaffold3816-abinit-gene-0.5,
maker-scaffold1421-augustus-gene-0.28, maker-scaffold1898-snap-gene-0.51, maker-scaffold219-augustus-gene-1.33, maker-scaffold2790-augustus-gene-0.36, maker-scaffold5601-augustus-gene-0.34, maker-scaffold3774-augustus-gene-2.39, maker-scaffold5550-snap-gene-1.47, maker-scaffold3685-snap-gene-2.14, maker-scaffold6243-augustus-gene-0.38, maker-scaffold1607-augustus-gene-0.42, maker-scaffold11985-snap-gene-0.15, maker-scaffold682-snap-gene-0.47, maker-scaffold3647-augustus-gene-0.28, maker-scaffold1518-snap-gene-0.36, maker-scaffold1346-augustus-gene-1.44, maker-scaffold1960-snap-gene-1.31, maker-scaffold6284-augustus-gene-0.32, snap_masked-scaffold4895-abinit-gene-1.15, maker-scaffold15813-augustus-gene-0.14, maker-scaffold2394-snap-gene-2.11, maker-scaffold8236-augustus-gene-0.23, maker-scaffold3174-augustus-gene-0.40, maker-scaffold8693-snap-gene-0.19, snap_masked-scaffold496-abinit-gene-0.17, maker-scaffold1057-augustus-gene-1.37,
snap_masked-scaffold2422-abinit-gene-2.27, augustus_masked-scaffold8554-abinit-gene-0.2, maker-scaffold952-snap-gene-0.5, maker-scaffold5610-augustus-gene-0.28, maker-scaffold8181-snap-gene-1.25, maker-scaffold4957-augustus-gene-0.9, maker-scaffold3413-snap-gene-0.45, maker-scaffold3213-snap-gene-0.28, maker-scaffold4798-augustus-gene-2.41, maker-scaffold6812-snap-gene-2.28, maker-scaffold2914-snap-gene-2.32, maker-scaffold6512-augustus-gene-1.18, snap_masked-scaffold2232-abinit-gene-0.11, maker-scaffold3167-snap-gene-0.56, snap_masked-scaffold2824-abinit-gene-0.7, maker-scaffold1753-augustus-gene-1.23, maker-scaffold4779-augustus-gene-1.45, maker-scaffold7419-snap-gene-0.28, maker-scaffold5841-augustus-gene-3.14, maker-scaffold5075-snap-gene-0.40, maker-scaffold8839-snap-gene-0.31, maker-scaffold5668-augustus-gene-0.30, snap_masked-scaffold3039-abinit-gene-0.19, maker-scaffold990-snap-gene-1.41, snap_masked-scaffold4009-abinit-gene-1.20,
maker-scaffold1963-augustus-gene-0.14, maker-scaffold2868-snap-gene-1.62, augustus_masked-scaffold7246-abinit-gene-0.0, maker-scaffold442-snap-gene-2.30, maker-scaffold562-augustus-gene-0.34, maker-scaffold5742-snap-gene-1.19, maker-scaffold1672-augustus-gene-1.28, maker-scaffold1329-augustus-gene-0.31, maker-scaffold8991-snap-gene-0.32, maker-scaffold3572-snap-gene-0.45, maker-scaffold3368-snap-gene-0.45, snap_masked-scaffold4747-abinit-gene-0.7, maker-scaffold6111-snap-gene-0.11, maker-scaffold1630-augustus-gene-0.26, augustus_masked-scaffold5146-abinit-gene-0.5, maker-scaffold4382-augustus-gene-1.45, maker-scaffold55-snap-gene-2.33, maker-scaffold4918-augustus-gene-1.30, maker-scaffold3203-augustus-gene-0.29, maker-scaffold9020-snap-gene-0.21, maker-scaffold7225-snap-gene-0.11, snap_masked-scaffold2169-abinit-gene-1.14, maker-scaffold7596-snap-gene-0.23, augustus_masked-scaffold6646-abinit-gene-0.17, maker-scaffold5440-augustus-gene-0.25,
maker-scaffold4691-snap-gene-0.39, maker-scaffold181-snap-gene-3.40, maker-scaffold7269-augustus-gene-0.12, snap_masked-scaffold1980-abinit-gene-0.24, maker-scaffold1785-augustus-gene-0.19, maker-scaffold8349-augustus-gene-0.19, maker-scaffold5856-snap-gene-0.52, snap_masked-scaffold3456-abinit-gene-0.11, augustus_masked-scaffold6096-abinit-gene-0.0, maker-scaffold10818-snap-gene-0.34, maker-scaffold6243-snap-gene-0.55, maker-scaffold5617-augustus-gene-1.51, maker-scaffold453-augustus-gene-2.23, snap_masked-scaffold2452-abinit-gene-1.37, maker-scaffold12446-snap-gene-0.28, maker-scaffold2443-augustus-gene-4.40, maker-scaffold5159-snap-gene-1.55, maker-scaffold2092-augustus-gene-0.29, snap_masked-scaffold4103-abinit-gene-2.22, maker-scaffold6198-snap-gene-1.22, maker-scaffold1433-snap-gene-1.56, maker-scaffold5277-snap-gene-0.29, augustus_masked-scaffold2684-abinit-gene-0.3, snap_masked-scaffold5148-abinit-gene-0.10, snap_masked-scaffold6256-abinit-gene-0.16,
maker-scaffold5312-augustus-gene-0.13, maker-scaffold11721-snap-gene-0.17, augustus_masked-scaffold5388-abinit-gene-0.12, maker-scaffold2680-augustus-gene-0.39, snap_masked-scaffold4365-abinit-gene-0.3, maker-scaffold14755-augustus-gene-0.20, augustus_masked-scaffold13669-abinit-gene-0.0, maker-scaffold5025-snap-gene-0.2, maker-scaffold2435-augustus-gene-0.30, maker-scaffold4037-snap-gene-1.43, maker-scaffold1336-augustus-gene-1.13, maker-scaffold1383-snap-gene-1.12, snap_masked-scaffold1911-abinit-gene-0.14, maker-scaffold6072-snap-gene-1.48, maker-scaffold5038-augustus-gene-0.23, maker-scaffold3660-augustus-gene-0.17, maker-scaffold325-augustus-gene-0.20, maker-scaffold7415-snap-gene-0.29, maker-scaffold7874-augustus-gene-1.28, maker-scaffold434-augustus-gene-0.29, maker-scaffold5761-snap-gene-0.29, maker-scaffold2550-snap-gene-0.48, augustus_masked-scaffold3901-abinit-gene-1.5, maker-scaffold7649-augustus-gene-0.35, snap_masked-scaffold13328-abinit-gene-0.1,
maker-scaffold2865-snap-gene-1.49, maker-scaffold2301-augustus-gene-1.56, maker-scaffold8973-augustus-gene-0.28, augustus_masked-scaffold5558-abinit-gene-0.0, maker-scaffold9860-snap-gene-0.33, maker-scaffold1153-augustus-gene-0.23, maker-scaffold1292-augustus-gene-2.13, maker-scaffold6874-augustus-gene-0.14, maker-scaffold8520-snap-gene-0.35, maker-scaffold2509-augustus-gene-0.35, augustus_masked-scaffold4752-abinit-gene-2.1, snap_masked-scaffold1543-abinit-gene-0.27, maker-scaffold4235-augustus-gene-0.32, maker-scaffold2822-snap-gene-0.38, maker-scaffold907-snap-gene-1.39, maker-scaffold6461-augustus-gene-0.15, maker-scaffold1684-snap-gene-0.10, maker-scaffold210-augustus-gene-0.29, maker-scaffold2554-augustus-gene-0.9, maker-scaffold2910-augustus-gene-1.45, maker-scaffold7073-snap-gene-1.19, maker-scaffold1142-snap-gene-0.42, maker-scaffold5-snap-gene-0.18, snap_masked-scaffold5552-abinit-gene-0.16, maker-scaffold553-snap-gene-2.49,
maker-scaffold1634-augustus-gene-0.24, maker-scaffold2694-augustus-gene-2.26, maker-scaffold2525-snap-gene-0.40, augustus_masked-scaffold2850-abinit-gene-0.6, maker-scaffold7085-snap-gene-1.23, maker-scaffold6229-snap-gene-0.66, maker-scaffold5654-snap-gene-0.43, maker-scaffold4112-snap-gene-0.25, snap_masked-scaffold1298-abinit-gene-0.18, maker-scaffold4784-snap-gene-0.40, maker-scaffold9749-snap-gene-0.12, maker-scaffold3261-augustus-gene-0.12, snap_masked-scaffold6969-abinit-gene-0.29, maker-scaffold16781-augustus-gene-0.4, maker-scaffold3793-augustus-gene-0.19, maker-scaffold6201-snap-gene-0.31, maker-scaffold837-augustus-gene-0.19, snap_masked-scaffold5680-abinit-gene-0.3, maker-scaffold7842-snap-gene-2.45, maker-scaffold1919-snap-gene-1.22, maker-scaffold2229-snap-gene-1.38, maker-scaffold3052-augustus-gene-0.15, maker-scaffold1915-augustus-gene-0.29, maker-scaffold3688-augustus-gene-0.32, maker-scaffold933-augustus-gene-0.35,
maker-scaffold5218-snap-gene-0.32, maker-scaffold38-augustus-gene-0.27, maker-scaffold2169-augustus-gene-2.30, maker-scaffold12359-augustus-gene-0.8, maker-scaffold1037-snap-gene-0.32, maker-scaffold181-snap-gene-0.26, maker-scaffold3829-augustus-gene-2.14, maker-scaffold5286-snap-gene-0.68, snap_masked-scaffold7938-abinit-gene-0.16, maker-scaffold6023-snap-gene-0.45, maker-scaffold4802-augustus-gene-1.21, maker-scaffold1569-augustus-gene-0.20, maker-scaffold2063-snap-gene-0.19, maker-scaffold2832-augustus-gene-0.32, maker-scaffold637-augustus-gene-1.11, maker-scaffold1665-augustus-gene-0.19, maker-scaffold127-augustus-gene-0.17, maker-scaffold6672-augustus-gene-0.31, maker-scaffold582-augustus-gene-0.29, augustus_masked-scaffold2447-abinit-gene-0.9, maker-scaffold2910-snap-gene-2.46, maker-scaffold7471-augustus-gene-0.14, augustus_masked-scaffold2261-abinit-gene-0.13, maker-scaffold3116-augustus-gene-1.49, maker-scaffold2133-snap-gene-0.30,
maker-scaffold10236-augustus-gene-0.40, maker-scaffold2717-augustus-gene-1.18, maker-scaffold620-snap-gene-0.25, maker-scaffold355-augustus-gene-0.30, augustus_masked-scaffold993-abinit-gene-0.5, maker-scaffold6183-snap-gene-0.18, maker-scaffold5912-snap-gene-0.46, maker-scaffold4335-augustus-gene-0.9, maker-scaffold5957-augustus-gene-0.20, snap_masked-scaffold8538-abinit-gene-0.11, maker-scaffold6020-augustus-gene-1.25, maker-scaffold4924-snap-gene-0.37, maker-scaffold7596-augustus-gene-0.20, maker-scaffold2244-augustus-gene-2.26, maker-scaffold1479-snap-gene-0.47, maker-scaffold1359-augustus-gene-0.15, snap_masked-scaffold2312-abinit-gene-1.23, maker-scaffold1260-snap-gene-0.47, maker-scaffold2301-augustus-gene-1.51, maker-scaffold1993-augustus-gene-0.32, maker-scaffold3685-augustus-gene-0.26, maker-scaffold2640-augustus-gene-0.37, maker-scaffold3365-augustus-gene-2.26, maker-scaffold4304-augustus-gene-0.21, augustus_masked-scaffold4910-abinit-gene-0.8,
snap_masked-scaffold3332-abinit-gene-0.3, maker-scaffold1535-augustus-gene-1.48, maker-scaffold2404-snap-gene-1.51, maker-scaffold16741-snap-gene-0.6, maker-scaffold7613-augustus-gene-0.35, maker-scaffold4296-augustus-gene-0.25, maker-scaffold72-snap-gene-1.35, maker-scaffold2278-snap-gene-1.15, maker-scaffold5851-snap-gene-1.36, maker-scaffold1604-augustus-gene-1.33, snap_masked-scaffold6707-abinit-gene-1.15, maker-scaffold313-augustus-gene-1.25, maker-scaffold82-augustus-gene-1.17, augustus_masked-scaffold21502-abinit-gene-0.1, maker-scaffold5522-augustus-gene-0.32, augustus_masked-scaffold4543-abinit-gene-0.1, maker-scaffold3788-augustus-gene-0.29, maker-scaffold269-snap-gene-2.91, maker-scaffold1176-augustus-gene-0.17, augustus_masked-scaffold1347-abinit-gene-0.6, maker-scaffold1548-augustus-gene-0.17, maker-scaffold19675-snap-gene-0.6, maker-scaffold5080-augustus-gene-0.28, maker-scaffold455-augustus-gene-1.10, maker-scaffold7686-snap-gene-1.56,
maker-scaffold2890-augustus-gene-0.31, maker-scaffold11057-augustus-gene-0.13, maker-scaffold1090-snap-gene-0.22, maker-scaffold1231-augustus-gene-0.32, maker-scaffold1314-augustus-gene-4.46, snap_masked-scaffold1325-abinit-gene-1.35, maker-scaffold2880-augustus-gene-0.30, maker-scaffold13989-augustus-gene-0.4, maker-scaffold1940-augustus-gene-1.16, maker-scaffold4842-snap-gene-1.44, maker-scaffold4305-augustus-gene-0.35, maker-scaffold6988-augustus-gene-0.35, maker-scaffold6042-snap-gene-0.48, maker-scaffold3472-snap-gene-0.24, maker-scaffold6042-augustus-gene-1.52, maker-scaffold3738-snap-gene-1.9, maker-scaffold6671-snap-gene-2.30, maker-scaffold11490-augustus-gene-0.11, maker-scaffold2079-snap-gene-1.35, snap_masked-scaffold343-abinit-gene-0.40, snap_masked-scaffold2150-abinit-gene-0.20, maker-scaffold5520-augustus-gene-0.18, snap_masked-scaffold8421-abinit-gene-0.17, maker-scaffold296-snap-gene-0.42, snap_masked-scaffold105-abinit-gene-5.33,
maker-scaffold937-augustus-gene-0.40, maker-scaffold1293-snap-gene-0.45, maker-scaffold1073-snap-gene-1.40, maker-scaffold3591-augustus-gene-0.32, maker-scaffold8404-snap-gene-0.53, maker-scaffold7349-augustus-gene-0.32, maker-scaffold3316-augustus-gene-0.28, maker-scaffold3060-augustus-gene-0.38, maker-scaffold2575-snap-gene-0.29, maker-scaffold11387-augustus-gene-0.17, maker-scaffold5167-snap-gene-0.26, maker-scaffold1360-snap-gene-0.25, maker-scaffold1454-augustus-gene-0.14, maker-scaffold14055-snap-gene-0.4, maker-scaffold3105-augustus-gene-0.10, maker-scaffold5502-snap-gene-0.21, maker-scaffold1634-augustus-gene-0.28, snap_masked-scaffold2730-abinit-gene-0.25, snap_masked-scaffold1506-abinit-gene-1.7, maker-scaffold1577-augustus-gene-0.34, maker-scaffold1669-snap-gene-2.36, maker-scaffold1675-augustus-gene-0.26, maker-scaffold637-snap-gene-0.36, maker-scaffold1372-snap-gene-0.34, snap_masked-scaffold4349-abinit-gene-3.18,
maker-scaffold1039-augustus-gene-1.48, maker-scaffold3293-snap-gene-0.58, augustus_masked-scaffold4443-abinit-gene-0.0, augustus_masked-scaffold2155-abinit-gene-3.15, maker-scaffold9522-snap-gene-0.8, maker-scaffold6201-augustus-gene-1.15, maker-scaffold1008-snap-gene-0.45, augustus_masked-scaffold1976-abinit-gene-3.2, maker-scaffold2033-augustus-gene-0.37, maker-scaffold5753-snap-gene-1.44, maker-scaffold3668-augustus-gene-1.44, maker-scaffold355-snap-gene-1.18, maker-scaffold2784-augustus-gene-0.20, maker-scaffold1751-snap-gene-0.31, maker-scaffold2485-augustus-gene-0.34, augustus_masked-scaffold1587-abinit-gene-0.7, maker-scaffold2396-augustus-gene-0.29, maker-scaffold2559-augustus-gene-1.38, maker-scaffold4249-snap-gene-2.21, augustus_masked-scaffold4571-abinit-gene-0.7, snap_masked-scaffold1649-abinit-gene-0.6, maker-scaffold1387-snap-gene-0.40, maker-scaffold4740-augustus-gene-0.21, maker-scaffold4552-snap-gene-1.20, augustus_masked-scaffold5478-abinit-gene-0.1,
maker-scaffold1994-snap-gene-0.37, snap_masked-scaffold7456-abinit-gene-0.8, maker-scaffold2328-augustus-gene-0.20, maker-scaffold389-augustus-gene-3.14, maker-scaffold2003-augustus-gene-1.43, maker-scaffold2616-snap-gene-1.37, maker-scaffold3803-snap-gene-0.33, maker-scaffold4305-augustus-gene-0.31, maker-scaffold3908-augustus-gene-2.28, maker-scaffold2936-snap-gene-1.44, snap_masked-scaffold7214-abinit-gene-0.16, maker-scaffold4321-augustus-gene-0.24, snap_masked-scaffold1533-abinit-gene-0.13, maker-scaffold2533-snap-gene-2.19, maker-scaffold19356-augustus-gene-0.3, maker-scaffold1346-augustus-gene-1.42, maker-scaffold1325-augustus-gene-2.7, maker-scaffold8262-snap-gene-1.18, maker-scaffold3807-snap-gene-2.22, maker-scaffold2452-snap-gene-2.32, snap_masked-scaffold2871-abinit-gene-0.17, maker-scaffold883-snap-gene-0.23, maker-scaffold1293-snap-gene-1.36, maker-scaffold12621-augustus-gene-0.9, maker-scaffold5315-augustus-gene-2.12,
maker-scaffold2071-augustus-gene-1.34, maker-scaffold10264-snap-gene-0.25, maker-scaffold3668-snap-gene-0.27, maker-scaffold4978-augustus-gene-0.27, maker-scaffold627-augustus-gene-0.37, maker-scaffold8724-snap-gene-0.18, maker-scaffold5854-augustus-gene-0.39, maker-scaffold7787-augustus-gene-0.29, maker-scaffold11651-snap-gene-0.20, maker-scaffold3306-augustus-gene-1.41, snap_masked-scaffold4327-abinit-gene-0.19, maker-scaffold572-snap-gene-1.49, snap_masked-scaffold725-abinit-gene-0.25, maker-scaffold5876-snap-gene-0.43, maker-scaffold5373-augustus-gene-1.34, snap_masked-scaffold1069-abinit-gene-2.20, maker-scaffold990-snap-gene-0.44, maker-scaffold4453-augustus-gene-1.12, maker-scaffold7162-augustus-gene-0.20, maker-scaffold119-snap-gene-1.48, maker-scaffold13567-augustus-gene-0.16, maker-scaffold4675-snap-gene-1.25, maker-scaffold77-augustus-gene-1.30, maker-scaffold11450-snap-gene-0.42, maker-scaffold4547-augustus-gene-1.29,
maker-scaffold1560-augustus-gene-0.3, maker-scaffold7170-augustus-gene-0.30, augustus_masked-scaffold3389-abinit-gene-1.5, maker-scaffold1004-snap-gene-0.45, augustus_masked-scaffold2780-abinit-gene-0.5, snap_masked-scaffold212-abinit-gene-0.13, maker-scaffold4566-augustus-gene-1.33, maker-scaffold2319-augustus-gene-0.28, maker-scaffold1732-snap-gene-1.28, maker-scaffold16025-augustus-gene-0.25, snap_masked-scaffold2551-abinit-gene-0.14, maker-scaffold3487-snap-gene-1.40, snap_masked-scaffold6551-abinit-gene-0.24, maker-scaffold676-augustus-gene-0.42, maker-scaffold504-augustus-gene-2.46, maker-scaffold2428-augustus-gene-0.31, maker-scaffold2404-snap-gene-1.52, maker-scaffold767-snap-gene-0.39, maker-scaffold97-snap-gene-2.25, maker-scaffold2025-augustus-gene-3.33, snap_masked-scaffold383-abinit-gene-0.11, maker-scaffold3412-snap-gene-3.39, maker-scaffold1042-augustus-gene-0.31, maker-scaffold4978-snap-gene-0.33, maker-scaffold1272-augustus-gene-1.34,
maker-scaffold1414-augustus-gene-0.12, maker-scaffold1898-snap-gene-0.47, maker-scaffold1849-snap-gene-1.55, augustus_masked-scaffold2179-abinit-gene-0.8, maker-scaffold2214-snap-gene-0.38, maker-scaffold2615-augustus-gene-3.50, maker-scaffold2483-augustus-gene-0.39, maker-scaffold105-augustus-gene-6.28, maker-scaffold664-augustus-gene-1.32, augustus_masked-scaffold4963-abinit-gene-0.2, maker-scaffold8193-augustus-gene-0.20, snap_masked-scaffold2214-abinit-gene-0.20, maker-scaffold9235-snap-gene-0.21, maker-scaffold3749-augustus-gene-0.34, maker-scaffold284-augustus-gene-0.28, maker-scaffold6031-augustus-gene-0.61, maker-scaffold24-snap-gene-0.38, maker-scaffold4037-augustus-gene-3.32, maker-scaffold3902-snap-gene-0.23, augustus_masked-scaffold2703-abinit-gene-1.17, maker-scaffold271-augustus-gene-4.23, maker-scaffold1477-snap-gene-0.27, maker-scaffold3560-augustus-gene-1.33, maker-scaffold5-snap-gene-0.19, maker-scaffold7216-augustus-gene-0.32,
snap_masked-scaffold6227-abinit-gene-0.5, maker-scaffold747-augustus-gene-1.30, maker-scaffold2449-augustus-gene-1.46, maker-scaffold2230-snap-gene-0.26, maker-scaffold11460-snap-gene-0.8, maker-scaffold3480-snap-gene-0.29, maker-scaffold7875-snap-gene-0.31, maker-scaffold1719-snap-gene-1.38, maker-scaffold5289-augustus-gene-1.27, maker-scaffold762-augustus-gene-1.35, snap_masked-scaffold9896-abinit-gene-0.22, maker-scaffold2703-snap-gene-0.35, maker-scaffold4163-augustus-gene-1.30, maker-scaffold3395-augustus-gene-1.21, maker-scaffold328-augustus-gene-0.25, maker-scaffold16163-snap-gene-0.18, augustus_masked-scaffold4318-abinit-gene-0.3, maker-scaffold6860-snap-gene-0.31, maker-scaffold11185-augustus-gene-0.19, maker-scaffold7931-snap-gene-1.47, augustus_masked-scaffold6345-abinit-gene-1.7, maker-scaffold52-augustus-gene-0.31, maker-scaffold3285-augustus-gene-0.30, maker-scaffold6267-snap-gene-0.15, maker-scaffold2320-snap-gene-0.49,
snap_masked-scaffold6016-abinit-gene-0.3, maker-scaffold2641-snap-gene-1.34, snap_masked-scaffold8648-abinit-gene-0.10, snap_masked-scaffold9268-abinit-gene-0.23, maker-scaffold13972-augustus-gene-0.19, maker-scaffold8819-augustus-gene-0.14, snap_masked-scaffold520-abinit-gene-3.20, maker-scaffold1053-augustus-gene-0.19, maker-scaffold7856-snap-gene-0.37, maker-scaffold5330-augustus-gene-0.7, maker-scaffold553-augustus-gene-2.44, maker-scaffold686-snap-gene-0.57, maker-scaffold13758-augustus-gene-0.14, maker-scaffold5912-augustus-gene-0.37, maker-scaffold4918-snap-gene-0.32, maker-scaffold7606-snap-gene-0.15, maker-scaffold147-augustus-gene-0.32, maker-scaffold2532-snap-gene-1.21, snap_masked-scaffold2749-abinit-gene-1.4, snap_masked-scaffold5668-abinit-gene-0.24, snap_masked-scaffold768-abinit-gene-0.17, maker-scaffold6042-augustus-gene-0.32, maker-scaffold4029-snap-gene-0.15, maker-scaffold1069-augustus-gene-1.27, maker-scaffold635-snap-gene-0.43,
maker-scaffold2243-augustus-gene-0.23, maker-scaffold12999-augustus-gene-0.21, maker-scaffold2604-snap-gene-0.25, maker-scaffold2018-augustus-gene-0.19, maker-scaffold146-snap-gene-0.40, maker-scaffold699-augustus-gene-3.25, augustus_masked-scaffold10182-abinit-gene-0.4, snap_masked-scaffold1313-abinit-gene-1.13, maker-scaffold699-augustus-gene-3.30, augustus_masked-scaffold11522-abinit-gene-0.0, maker-scaffold3506-augustus-gene-0.31, snap_masked-scaffold982-abinit-gene-0.17, maker-scaffold3151-snap-gene-0.27, maker-scaffold3255-snap-gene-0.42, maker-scaffold103-snap-gene-0.54, maker-scaffold1044-augustus-gene-1.36, maker-scaffold8800-augustus-gene-0.42, maker-scaffold1823-augustus-gene-1.23, maker-scaffold610-augustus-gene-2.56, maker-scaffold11490-augustus-gene-0.12, snap_masked-scaffold8230-abinit-gene-0.4, maker-scaffold1433-augustus-gene-2.38, maker-scaffold5486-augustus-gene-2.44, maker-scaffold9696-augustus-gene-0.37, maker-scaffold9268-snap-gene-0.41,
snap_masked-scaffold1509-abinit-gene-1.25, snap_masked-scaffold239-abinit-gene-0.17, augustus_masked-scaffold42-abinit-gene-0.8, maker-scaffold2703-augustus-gene-1.45, maker-scaffold7181-snap-gene-0.26, maker-scaffold2636-augustus-gene-2.37, maker-scaffold3397-augustus-gene-1.21, maker-scaffold682-augustus-gene-1.30, snap_masked-scaffold375-abinit-gene-0.19, maker-scaffold1239-snap-gene-0.40, snap_masked-scaffold3949-abinit-gene-0.7, maker-scaffold1131-snap-gene-0.33, maker-scaffold1028-augustus-gene-0.35, maker-scaffold1417-augustus-gene-0.16, snap_masked-scaffold3280-abinit-gene-2.19, maker-scaffold2914-snap-gene-0.29, maker-scaffold927-snap-gene-0.23, maker-scaffold8050-snap-gene-0.37, maker-scaffold2046-augustus-gene-1.39, maker-scaffold6549-augustus-gene-0.39, maker-scaffold6512-augustus-gene-0.23, maker-scaffold105-augustus-gene-5.66, maker-scaffold7689-augustus-gene-0.53, augustus_masked-scaffold1152-abinit-gene-2.16, maker-scaffold217-augustus-gene-2.48,
maker-scaffold913-snap-gene-0.34, maker-scaffold1949-augustus-gene-1.17, maker-scaffold1232-snap-gene-0.28, maker-scaffold326-snap-gene-1.62, maker-scaffold2675-snap-gene-0.43, maker-scaffold2994-snap-gene-0.45, maker-scaffold1346-augustus-gene-3.33, snap_masked-scaffold2381-abinit-gene-0.25, maker-scaffold5463-augustus-gene-0.20, maker-scaffold7933-snap-gene-0.48, snap_masked-scaffold632-abinit-gene-0.22, maker-scaffold2168-augustus-gene-1.10, maker-scaffold4455-augustus-gene-1.31, maker-scaffold3942-snap-gene-0.35, maker-scaffold6101-augustus-gene-0.16, maker-scaffold149-snap-gene-1.35, maker-scaffold4269-augustus-gene-0.27, augustus_masked-scaffold1853-abinit-gene-0.5, maker-scaffold1492-augustus-gene-1.9, maker-scaffold270-snap-gene-0.12, maker-scaffold137-snap-gene-0.37, maker-scaffold8213-augustus-gene-0.39, snap_masked-scaffold332-abinit-gene-2.7, snap_masked-scaffold3378-abinit-gene-0.16, snap_masked-scaffold3521-abinit-gene-0.10,
maker-scaffold906-augustus-gene-0.33, snap_masked-scaffold181-abinit-gene-1.37, maker-scaffold5853-snap-gene-0.20, maker-scaffold346-augustus-gene-0.20, maker-scaffold846-augustus-gene-0.22, augustus_masked-scaffold4124-abinit-gene-0.5, maker-scaffold2901-augustus-gene-0.32, maker-scaffold8236-augustus-gene-1.10, augustus_masked-scaffold1288-abinit-gene-0.4, maker-scaffold2865-augustus-gene-0.28, maker-scaffold3338-augustus-gene-1.23, maker-scaffold2357-augustus-gene-0.21, maker-scaffold10362-snap-gene-0.15, maker-scaffold6933-snap-gene-0.16, maker-scaffold8269-augustus-gene-0.44, maker-scaffold3102-snap-gene-2.12, augustus_masked-scaffold405-abinit-gene-0.1, augustus_masked-scaffold287-abinit-gene-0.6, maker-scaffold7989-augustus-gene-1.29, maker-scaffold2891-snap-gene-1.35, maker-scaffold1314-augustus-gene-1.36, snap_masked-scaffold2914-abinit-gene-0.13, snap_masked-scaffold9716-abinit-gene-0.8, maker-scaffold9092-snap-gene-0.51, maker-scaffold6447-snap-gene-0.31,
maker-scaffold2488-snap-gene-0.37, maker-scaffold16002-augustus-gene-0.2, maker-scaffold1720-augustus-gene-0.29, maker-scaffold5550-snap-gene-0.41, augustus_masked-scaffold2422-abinit-gene-0.3, maker-scaffold1930-augustus-gene-1.10, maker-scaffold2910-augustus-gene-1.47, maker-scaffold15813-snap-gene-0.17, maker-scaffold7541-augustus-gene-0.16, maker-scaffold1813-snap-gene-1.34, maker-scaffold7825-augustus-gene-0.15, maker-scaffold3165-snap-gene-0.28, snap_masked-scaffold1710-abinit-gene-1.35, maker-scaffold8623-augustus-gene-0.49, maker-scaffold5878-augustus-gene-0.28, augustus_masked-scaffold5207-abinit-gene-0.2, maker-scaffold6666-snap-gene-0.11, maker-scaffold4725-augustus-gene-1.38, augustus_masked-scaffold12-abinit-gene-0.6, maker-scaffold17415-snap-gene-0.22, snap_masked-scaffold770-abinit-gene-0.20, maker-scaffold5695-snap-gene-0.44, maker-scaffold3788-augustus-gene-0.31, maker-scaffold458-snap-gene-0.37, maker-scaffold526-augustus-gene-2.26,
maker-scaffold3141-augustus-gene-1.17, maker-scaffold7892-augustus-gene-0.36, maker-scaffold10895-snap-gene-0.11, maker-scaffold2428-augustus-gene-0.34, maker-scaffold1942-augustus-gene-1.34, maker-scaffold5339-snap-gene-0.43, maker-scaffold10085-augustus-gene-1.11, maker-scaffold2558-snap-gene-0.26, snap_masked-scaffold4070-abinit-gene-0.7, snap_masked-scaffold4168-abinit-gene-1.14, augustus_masked-scaffold1629-abinit-gene-1.11, augustus_masked-scaffold7624-abinit-gene-0.3, maker-scaffold2436-snap-gene-0.27, maker-scaffold3213-snap-gene-1.54, maker-scaffold4764-snap-gene-0.3, maker-scaffold2113-augustus-gene-1.20, maker-scaffold9213-snap-gene-0.26, maker-scaffold5038-snap-gene-0.30, maker-scaffold3291-augustus-gene-0.27, maker-scaffold3634-snap-gene-0.38, maker-scaffold14719-augustus-gene-0.14, maker-scaffold3648-snap-gene-2.19, maker-scaffold3193-augustus-gene-0.25, maker-scaffold2134-augustus-gene-0.28, maker-scaffold4305-snap-gene-0.40,
augustus_masked-scaffold17804-abinit-gene-0.1, maker-scaffold2724-augustus-gene-0.42, maker-scaffold2147-snap-gene-0.15, snap_masked-scaffold2726-abinit-gene-0.14, maker-scaffold18640-augustus-gene-0.2, maker-scaffold1496-augustus-gene-1.16, maker-scaffold1281-augustus-gene-3.39, maker-scaffold643-snap-gene-1.47, maker-scaffold435-augustus-gene-0.23, maker-scaffold610-augustus-gene-0.38, maker-scaffold2163-augustus-gene-1.47, maker-scaffold1156-augustus-gene-1.33, snap_masked-scaffold4140-abinit-gene-0.26, maker-scaffold3405-snap-gene-1.35, maker-scaffold2790-snap-gene-1.40, maker-scaffold1701-snap-gene-0.29, snap_masked-scaffold2161-abinit-gene-0.21, maker-scaffold2755-augustus-gene-0.18, maker-scaffold3761-augustus-gene-0.38, maker-scaffold1618-snap-gene-0.27, maker-scaffold3548-snap-gene-0.49, maker-scaffold5130-augustus-gene-0.17, snap_masked-scaffold6059-abinit-gene-0.12, maker-scaffold6749-snap-gene-0.27, augustus_masked-C8490067-abinit-gene-0.0,
maker-scaffold1646-augustus-gene-0.26, augustus_masked-scaffold1344-abinit-gene-0.4, maker-scaffold20006-augustus-gene-0.2, maker-scaffold2018-snap-gene-2.29, augustus_masked-scaffold1404-abinit-gene-1.8, maker-scaffold6686-snap-gene-0.16, maker-scaffold1056-snap-gene-0.44, maker-scaffold5207-snap-gene-0.31, maker-scaffold7107-augustus-gene-0.17, maker-scaffold3-snap-gene-0.39, maker-scaffold1027-augustus-gene-1.35, maker-scaffold1063-augustus-gene-0.41, maker-scaffold4690-snap-gene-0.43, maker-scaffold5807-snap-gene-0.35, augustus_masked-scaffold5482-abinit-gene-0.3, maker-scaffold2938-augustus-gene-1.58, maker-scaffold3392-augustus-gene-0.61, maker-scaffold2905-snap-gene-1.52, maker-scaffold6836-snap-gene-0.47, maker-scaffold5674-snap-gene-0.36, maker-scaffold7401-augustus-gene-0.36, maker-scaffold409-snap-gene-3.18, maker-scaffold5884-snap-gene-0.33, maker-scaffold1330-augustus-gene-0.22, maker-scaffold931-augustus-gene-1.25,
snap_masked-scaffold2938-abinit-gene-1.34, maker-scaffold1102-snap-gene-0.42, maker-scaffold6440-snap-gene-0.19, maker-scaffold5446-augustus-gene-0.34, maker-scaffold1824-snap-gene-0.53, maker-scaffold6830-augustus-gene-0.23, snap_masked-scaffold609-abinit-gene-0.18, maker-scaffold4288-snap-gene-0.47, maker-scaffold5925-snap-gene-0.27, maker-scaffold960-augustus-gene-0.20, maker-scaffold326-snap-gene-0.47, maker-scaffold4723-augustus-gene-1.38, maker-scaffold8087-snap-gene-1.25, maker-scaffold2404-augustus-gene-1.45, maker-scaffold6363-snap-gene-1.29, maker-scaffold1757-augustus-gene-1.48, augustus_masked-scaffold12999-abinit-gene-0.2, maker-scaffold553-snap-gene-0.24, maker-scaffold10220-augustus-gene-0.23, maker-scaffold4647-snap-gene-0.35, maker-scaffold599-augustus-gene-1.35, augustus_masked-scaffold4219-abinit-gene-0.20, maker-scaffold6908-snap-gene-0.10, maker-scaffold1109-augustus-gene-2.43, maker-scaffold5680-augustus-gene-0.11
